Ubiquinone and other terpenoid-quinone biosynthesis - Acinetobacter faecalis ANC 7201
KEGG pathway afal00130
Organism: Acinetobacter faecalis ANC 7201
Genes are placed on KEGG's reference pathway by orthology. The organism may not use every step.
Only part of this genome's gene assignments is listed here.
Class: Metabolism > Metabolism of cofactors and vitamins

Reactions
Phylloquinone => Phylloquinol. Phylloquinone + NADH + H+ <=> Phylloquinol + NAD+ (R03816, EC 1.6.5.2). Catalysed by NAD(P)H dehydrogenase (quinone): wrbA (P3S51_10870).
Menaquinone => Menaquinol. Menaquinone + H+ + NADH <=> Menaquinol + NAD+ (R02964, EC 1.6.5.2). Catalysed by NAD(P)H dehydrogenase (quinone): wrbA.
